Organism: Achromobacter pulmonis. Proteins placed by automatic annotation (unreviewed entries).

Member: diguanylate cyclase (EC 2.7.7.65). Genes: C1I89_22900 (A0A2N8KDY6), dosC (LMG26788_02333, A0A6S7D1J5)
  2 GTP = 3',3'-c-di-GMP + 2 diphosphate [RHEA:24898]

Pathway: 3',5'-cyclic di-GMP biosynthesis (purine metabolism) in Achromobacter pulmonis.
